A KEGG organism pathway
Organism: Bacillus atrophaeus (Prokaryotes > Bacteria > Bacilli > Bacillus)
The steps and any description are KEGG's general ones. This genome's genes are matched to them by orthology.

[Reaction sequence 1]
(1) D-Glucose 1-phosphate => UDP-glucose. UTP + D-Glucose 1-phosphate <=> Diphosphate + UDP-glucose (R00289, EC 2.7.7.9). Catalysed by UTP--glucose-1-phosphate uridylyltransferase: BATR1942_15735.
(2) UDP-glucose => Amylose. UDP-glucose + Amylose <=> UDP + Amylose (R00292, EC 2.4.1.11). Catalysed by glycogen synthase: BATR1942_10770.
(3) From the substrate of step 1: D-Glucose 1-phosphate => ADP-glucose. ATP + D-Glucose 1-phosphate <=> Diphosphate + ADP-glucose (R00948, EC 2.7.7.27). Catalysed by glucose-1-phosphate adenylyltransferase: BATR1942_13285, glgC (BATR1942_13290).
(4) ADP-glucose => Amylose. ADP-glucose + Amylose <=> ADP + Amylose (R02421, EC 2.4.1.21). Catalysed by starch synthase: glgA (BATR1942_13280).
(5) Amylose <=> Starch (R02110, EC 2.4.1.18). Catalysed by 1,4-alpha-glucan branching enzyme: BATR1942_13295.

[Reaction sequence 2]
(1) Starch => D-Glucose 1-phosphate. Starch + Orthophosphate <=> Amylose + D-Glucose 1-phosphate (R02111, EC 2.4.1.1). Catalysed by glycogen phosphorylase: BATR1942_13275; pullulanase: BATR1942_12770.
(2) D-Glucose 1-phosphate <=> D-Glucose 6-phosphate (R08639, EC 5.4.2.2). Catalysed by phosphoglucomutase: BATR1942_02255.

[Further reactions]
D-Glucose 1-phosphate => CDP-glucose. CTP + D-Glucose 1-phosphate <=> Diphosphate + CDP-glucose (R00956, EC 2.7.7.33). Catalysed by glucose-1-phosphate cytidylyltransferase: BATR1942_01230.
D-Glucose => D-Glucose 6-phosphate. ATP + D-Glucose <=> ADP + D-Glucose 6-phosphate (R00299, EC 2.7.1.2). Catalysed by glucokinase: BATR1942_10740.
D-Glucose 6-phosphate <=> D-Fructose 6-phosphate (R00771, EC 5.3.1.9). Catalysed by glucose-6-phosphate isomerase: pgi (BATR1942_13520).
alpha,alpha'-Trehalose 6-phosphate => D-Glucose + D-Glucose 6-phosphate. H2O + alpha,alpha'-Trehalose 6-phosphate <=> D-Glucose + D-Glucose 6-phosphate (R00837, EC 3.2.1.122, 3.2.1.93). Catalysed by trehalose-6-phosphate hydrolase: BATR1942_01480; maltose-6'-phosphate glucosidase: BATR1942_01695.
alpha,alpha-Trehalose => alpha,alpha'-Trehalose 6-phosphate. alpha,alpha-Trehalose + Protein N(pi)-phospho-L-histidine <=> alpha,alpha'-Trehalose 6-phosphate + Protein histidine (R02780, EC 2.7.1.201). Catalysed by sugar PTS system EIIA component: BATR1942_08975; trehalose PTS system EIIBC or EIIBCA component: BATR1942_01475.
Cellobiose => 6-Phospho-beta-D-glucosyl-(1,4)-D-glucose. Protein N(pi)-phospho-L-histidine + Cellobiose <=> Protein histidine + 6-Phospho-beta-D-glucosyl-(1,4)-D-glucose (R11172, EC 2.7.1.205). Catalysed by cellobiose PTS system EIIA component: BATR1942_11670, BATR1942_17240; cellobiose PTS system EIIB component: BATR1942_11675, BATR1942_17250; cellobiose PTS system EIIC component: BATR1942_11665, BATR1942_17130, BATR1942_17245.
6-Phospho-beta-D-glucosyl-(1,4)-D-glucose => D-Glucose 6-phosphate + D-Glucose. 6-Phospho-beta-D-glucosyl-(1,4)-D-glucose + H2O <=> D-Glucose + D-Glucose 6-phosphate (R00839, EC 3.2.1.86). Catalysed by 6-phospho-beta-glucosidase: BATR1942_11660, BATR1942_17235; 6-phospho-beta-glucosidase: BATR1942_20385, BATR1942_17655.
Starch <=> Dextrin + Maltose (R02112, EC 3.2.1.1). Catalysed by alpha-amylase: BATR1942_08645.
Maltose => D-Glucose. Maltose + H2O <=> 2 D-Glucose (R00028, EC 3.2.1.20). Catalysed by alpha-glucosidase: BATR1942_13480.
Maltose => Maltose 6'-phosphate. Protein N(pi)-phospho-L-histidine + Maltose <=> Protein histidine + Maltose 6'-phosphate (R04111, EC 2.7.1.208). Catalysed by alpha-glucoside PTS system EIICB component: BATR1942_01705; sugar PTS system EIIA component: BATR1942_08975.
Maltose 6'-phosphate => D-Glucose + D-Glucose 6-phosphate. H2O + Maltose 6'-phosphate <=> D-Glucose + D-Glucose 6-phosphate (R00838, EC 3.2.1.122). Catalysed by maltose-6'-phosphate glucosidase: BATR1942_01695.
Dextrin => D-Glucose. Dextrin + H2O <=> D-Glucose + Dextrin (R01791, EC 3.2.1.10). Catalysed by oligo-1,6-glucosidase: BATR1942_20050.
Maltodextrin => Maltose. Maltodextrin + H2O <=> Maltose (R11262, EC 3.2.1.1). Catalysed by alpha-amylase: BATR1942_08645.
Sucrose => D-Glucose + D-Fructose. Sucrose + H2O <=> D-Fructose + D-Glucose (R00801, EC 3.2.1.10, 3.2.1.20, 3.2.1.26). Catalysed by oligo-1,6-glucosidase: BATR1942_20050; alpha-glucosidase: BATR1942_13480; beta-fructofuranosidase: BATR1942_16915.
D-Fructose => D-Fructose 6-phosphate. ATP + D-Fructose <=> ADP + D-Fructose 6-phosphate (R00760, EC 2.7.1.4). Catalysed by fructokinase: BATR1942_00575.
Sucrose => Sucrose 6-phosphate. Sucrose + Protein N(pi)-phospho-L-histidine <=> Sucrose 6-phosphate + Protein histidine (R00811, EC 2.7.1.211). Catalysed by sucrose PTS system EIIBCA or EIIBC component: BATR1942_17140, BATR1942_16920, BATR1942_19490.
Sucrose 6-phosphate => D-Fructose + D-Glucose 6-phosphate. Sucrose 6-phosphate + H2O <=> D-Fructose + D-Glucose 6-phosphate (R03921, EC 3.2.1.26). Catalysed by beta-fructofuranosidase: BATR1942_16915.
Isomaltose => D-Glucose. Isomaltose + H2O <=> alpha-D-Glucose + D-Glucose (R01718, EC 3.2.1.10). Catalysed by oligo-1,6-glucosidase: BATR1942_20050.
Sucrose => Levan + D-Glucose. D-Glucose + Levan <=> Sucrose + Levan (R05140, EC 2.4.1.10). Catalysed by levansucrase: BATR1942_15170.
Levan <=> Levanbiose (R11311, EC 3.2.1.65). Catalysed by levanase: BATR1942_15175.

The pathway described above: Starch and sucrose metabolism - Bacillus atrophaeus
KEGG pathway bae00500
Class: Metabolism > Carbohydrate metabolism

[Modules complete in this genome]
Glycogen biosynthesis, glucose-1P => glycogen/starch (M00854)
